Target: Ms4a18
Organism: Mus musculus (translated from human by orthology)
Identifier: J3QN01

Regulation collected from pathway and interaction resources:
Ar (Androgen receptor) regulates transcription of Ms4a18 [HTRIdb; PMID 20610535]